AGORA2 Enterococcus faecalis ERR1203927: genome-scale metabolic model of Enterococcus faecalis ERR1203927 (version 2.01)
AGORA2 reconstructs the metabolism of human-associated microbes: drafts from KBase/ModelSEED refined with the DEMETER pipeline (Heinken et al. 2023, PMID 36658342).

The model has 1163 reactions, 1005 metabolites and 706 genes. Metabolites by compartment: cytosol 853, extracellular space 152.

Subsystems (reactions, genes):
- Exchange/demand reaction: 167, 117
- Transport, extracellular: 158, 162
- Glycerophospholipid metabolism: 151, 24
- Fatty acid synthesis: 109, 6
- Nucleotide interconversion: 61, 31
- Cell wall biosynthesis: 48, 28
- Glycolysis/gluconeogenesis: 30, 39
- Ubiquinone and other terpenoid-quinone biosynthesis: 24, 6
- Pyrimidine synthesis: 23, 17
- Pentose phosphate pathway: 22, 17
- Folate metabolism: 21, 10
- Pyruvate metabolism: 20, 23
- Peptide metabolism: 18, 2
- Valine, leucine, and isoleucine metabolism: 15, 7
- Pyrimidine catabolism: 15, 11
- Arginine and proline metabolism: 14, 17
- Purine catabolism: 12, 13
- Methionine and cysteine metabolism: 12, 14
- Terpenoid backbone biosynthesis: 12, 6
- Purine synthesis: 11, 13
- Reactions with no subsystem: 11, 11
- NAD metabolism: 11, 10
- Galactose metabolism: 10, 17
- Vitamin B12 metabolism: 10, 0
- Aminosugar metabolism: 10, 17
- CoA synthesis: 10, 11
- Glycine, serine, alanine, and threonine metabolism: 10, 8
- Starch and sucrose metabolism: 10, 10
- Fructose and mannose metabolism: 10, 9
- Lysine metabolism: 8, 4
- Phenylalanine metabolism: 8, 8
- Citric acid cycle: 7, 5
- Heme synthesis: 7, 2
- Thiamine metabolism: 7, 7
- Pentose and glucuronate interconversions: 5, 6
- Urea cycle: 5, 4
- Alanine and aspartate metabolism: 5, 6
- Squalene and cholesterol synthesis: 5, 5
- Vitamin B2 metabolism: 5, 6
- Glutamate metabolism: 5, 5
- Propanoate metabolism: 4, 4
- Nucleotide salvage pathway: 4, 4
- Glutathione metabolism: 4, 4
- Cholesterol metabolism: 4, 5
- Tyrosine metabolism: 4, 4
- Vitamin B6 metabolism: 3, 3
- Fatty acid oxidation: 3, 5
- Butanoate metabolism: 3, 2
- Plant polysaccharide degradation: 3, 0
- Inositol phosphate metabolism: 3, 1
- Glyoxylate and dicarboxylate metabolism: 3, 2
- ROS detoxification: 3, 4
- Nucleotide sugar metabolism: 2, 3
- tRNA Charging: 2, 1
- Unassigned: 2, 5
- Benzoate degradation: 1, 1
- Aminobenzoate degradation: 1, 1
- Ascorbate and aldarate metabolism: 1, 1
- Beta-alanine metabolism: 1, 1
- Biotin metabolism: 1, 3
- Tetrahydrobiopterin metabolism: 1, 1
- Miscellaneous: 1, 0
- Biosynthesis of siderophore group nonribosomal peptides: 1, 2
- Oxidative phosphorylation: 1, 1
- Lipoate metabolism: 1, 2
- Selenoamino acid metabolism: 1, 1
- Lipopolysaccharide biosynthesis: 1, 1
- Others: 1, 1
- Sulfur metabolism: 1, 2